L-tryptophan biosynthesis in Psychrobacter nivimaris

Class: Amino-acid biosynthesis. Proteins placed by automatic annotation (unreviewed entries).

Sub-pathway: L-tryptophan from chorismate
Step 1 of 5: anthranilate synthase (EC 4.1.3.27). Genes: trpE (FQV37_112, A0A6N7BZU0)
  chorismate + L-glutamine = anthranilate + pyruvate + L-glutamate + H(+) [RHEA:21732]
Step 2 of 5: anthranilate phosphoribosyltransferase (EC 2.4.2.18). Genes: trpD (FQV37_1277, A0A6N7C0F8)
  N-(5-phospho-beta-D-ribosyl)anthranilate + diphosphate = 5-phospho-alpha-D-ribose 1-diphosphate + anthranilate [RHEA:11768]
Step 3 of 5: phosphoribosylanthranilate isomerase (EC 5.3.1.24). Genes: trpF (FQV37_1691, A0A6N7BW78)
  N-(5-phospho-beta-D-ribosyl)anthranilate = 1-(2-carboxyphenylamino)-1-deoxy-D-ribulose 5-phosphate [RHEA:21540]
Step 4 of 5: indole-3-glycerol-phosphate synthase (EC 4.1.1.48). Genes: trpC (FQV37_1276, A0A6N7BYV3)
  1-(2-carboxyphenylamino)-1-deoxy-D-ribulose 5-phosphate + H(+) = (1S,2R)-1-C-(indol-3-yl)glycerol 3-phosphate + CO2 + H2O [RHEA:23476]
Step 5 of 5: tryptophan synthase (EC 4.2.1.20). Genes: trpA (FQV37_1694, A0A6N7BU96), trpB (FQV37_1692, A0A6N7BY15)
  (1S,2R)-1-C-(indol-3-yl)glycerol 3-phosphate + L-serine = D-glyceraldehyde 3-phosphate + L-tryptophan + H2O [RHEA:10532]
